Organism: Trochodendron aralioides
Source: MapMan bin assignment (PLAZA 5.0)

Genes assigned to this bin (2):
- TAR626G1638
- TAR627G0651

MapMan bin: RNA biosynthesis > RNA polymerase II-dependent transcription > transcription co-activation > SAGA complex > HAT histone acetyltransferase module > component ADA2
Identifier: 15.3.4.3.1.2
Parent bin: RNA biosynthesis > RNA polymerase II-dependent transcription > transcription co-activation > SAGA complex > HAT histone acetyltransferase module
